Organism: Dimorphilus gyrociliatus. Proteins placed by automatic annotation (unreviewed entries).

Other members. Genes: DGYR_LOCUS2300 (A0A7I8VFG6), DGYR_LOCUS11466 (A0A7I8W7F3)

Pathway: isopentenyl diphosphate biosynthesis via mevalonate pathway (isoprenoid biosynthesis) in Dimorphilus gyrociliatus.
